A KEGG organism pathway
Organism: Breoghania sp. L-A4 (Prokaryotes > Bacteria > Alphaproteobacteria > Breoghania)
The steps and any description are KEGG's general ones. This genome's genes are matched to them by orthology.

Reactions
  Chloroacetic acid => Glycolate. Chloroacetic acid + H2O <=> Glycolate + Hydrochloric acid (R05287, EC 3.8.1.2, 3.8.1.3). Catalysed by 2-haloacid dehalogenase: D1F64_07340; haloacetate dehalogenase: D1F64_04620.
  trans-3-Chloro-2-propene-1-ol => trans-3-Chloroallyl aldehyde. trans-3-Chloro-2-propene-1-ol + NAD+ <=> trans-3-Chloroallyl aldehyde + NADH + H+ (R05233, EC 1.1.1.1). Catalysed by S-(hydroxymethyl)glutathione dehydrogenase / alcohol dehydrogenase: D1F64_06435; alcohol dehydrogenase, propanol-preferring: D1F64_11700, D1F64_16720.
  cis-3-Chloro-2-propene-1-ol => cis-3-Chloroallyl aldehyde. cis-3-Chloro-2-propene-1-ol + NAD+ <=> cis-3-Chloroallyl aldehyde + NADH + H+ (R05234, EC 1.1.1.1). Catalysed by S-(hydroxymethyl)glutathione dehydrogenase / alcohol dehydrogenase: D1F64_06435; alcohol dehydrogenase, propanol-preferring: D1F64_11700, D1F64_16720.

This pathway is Chloroalkane and chloroalkene degradation - Breoghania sp. L-A4.
KEGG pathway brn00625
Class: Metabolism > Xenobiotics biodegradation and metabolism
